EMBL GEMs Weissella bombi R 53094: Sterol Biosynthesis
Organism: Weissella bombi R 53094
6 reactions and 3 genes.
The model file names no subsystems; reactions are grouped by the subsystem or pathway that their identifiers have in BiGG, VMH, KEGG or MetaCyc, so a group may be only a fragment of its pathway.

1. Mevalonate kinase  atp (MEVK1), EC 2.7.1.36
   ATP + R Mevalonate → ADP + H+ + R 5 Phosphomevalonate  (cytosol)
   Genes: WP_092461466.1

2. Phosphomevalonate kinase (PMEVK), EC 2.7.4.2
   ATP + R 5 Phosphomevalonate → ADP + R 5 Diphosphomevalonate  (cytosol)
   Genes: WP_092461209.1

3. Diphosphomevalonate decarboxylase (DPMVD), EC 4.1.1.33
   ATP + R 5 Diphosphomevalonate → ADP + CO2 + Isopentenyl diphosphate + Phosphate  (cytosol)
   Genes: WP_092461210.1

4. Mevalonate kinase  ctp (MEVK2), EC 2.7.1.36
   CTP + R Mevalonate → CDP + H+ + R 5 Phosphomevalonate  (cytosol)
   Genes: WP_092461466.1

5. Mevalonate kinase  gtp (MEVK3), EC 2.7.1.36
   GTP + R Mevalonate → GDP + H+ + R 5 Phosphomevalonate  (cytosol)
   Genes: WP_092461466.1

6. Mevalonate kinase  utp (MEVK4), EC 2.7.1.36
   UTP + R Mevalonate → H+ + UDP + R 5 Phosphomevalonate  (cytosol)
   Genes: WP_092461466.1